Glycerolipid metabolism in Platysternon megacephalum

Class: Lipid metabolism. Proteins placed by automatic annotation (unreviewed entries).

Member: diacylglycerol kinase (ATP) (EC 2.7.1.107). Genes: DR999_PMT21059 (A0A4D9DQ90), DR999_PMT09003 (A0A4D9EBP8), DR999_PMT07245 (A0A4D9ENG1)
  a 1,2-diacyl-sn-glycerol + ATP = a 1,2-diacyl-sn-glycero-3-phosphate + ADP + H(+) [RHEA:10272]
  1,2-di-(9Z-octadecenoyl)-sn-glycerol + ATP = 1,2-di-(9Z-octadecenoyl)-sn-glycero-3-phosphate + ADP + H(+) [RHEA:40327]
Member: diacylglycerol kinase (ATP) (EC 2.7.1.107); alkylglycerol kinase (EC 2.7.1.93). Genes: DR999_PMT01303 (A0A4D9EWE1)
  a 1,2-diacyl-sn-glycerol + ATP = a 1,2-diacyl-sn-glycero-3-phosphate + ADP + H(+) [RHEA:10272]
  1,2-di-(9Z-octadecenoyl)-sn-glycerol + ATP = 1,2-di-(9Z-octadecenoyl)-sn-glycero-3-phosphate + ADP + H(+) [RHEA:40327]
  1-octadecanoyl-2-(5Z,8Z,11Z,14Z-eicosatetraenoyl)-sn-glycerol + ATP = 1-octadecanoyl-2-(5Z,8Z,11Z,14Z-eicosatetraenoyl)-sn-glycero-3-phosphate + ADP + H(+) [RHEA:40323]
  1,2-didecanoyl-sn-glycerol + ATP = 1,2-didecanoyl-sn-glycero-3-phosphate + ADP + H(+) [RHEA:43428]
  1-O-alkyl-2-acyl-sn-glycerol + ATP = 1-O-alkyl-2-acyl-sn-glycero-3-phosphate + ADP + H(+) [RHEA:44072]
  a 1-O-alkyl-sn-glycerol + ATP = a 1-O-alkyl-sn-glycero-3-phosphate + ADP + H(+) [RHEA:16937]
  1-O-hexadecyl-2-acetyl-sn-glycerol + ATP = 1-O-hexadecyl-2-acetyl-sn-glycero-3-phosphate + ADP + H(+) [RHEA:41676]
  1-O-hexadecyl-sn-glycerol + ATP = 1-O-hexadecyl-sn-glycero-3-phosphate + ADP + H(+) [RHEA:41672]
  1-O-hexadecyl-2-(5Z,8Z,11Z,14Z-eicosatetraenoyl)-sn-glycerol + ATP = 1-O-hexadecyl-2-(5Z,8Z,11Z,14Z-eicosatetraenoyl)-sn-glycero-3-phosphate + ADP + H(+) [RHEA:40403]
  1-hexadecanoyl-2-(9Z-octadecenoyl)-sn-glycerol + ATP = 1-hexadecanoyl-2-(9Z-octadecenoyl)-sn-glycero-3-phosphate + ADP + H(+) [RHEA:43416]
  1-O-hexadecyl-2-(9Z-octadecenoyl)-sn-glycerol + ATP = 1-O-hexadecyl-2-(9Z-octadecenoyl)-sn-glycero-3-phosphate + ADP + H(+) [RHEA:40407]
  1-hexadecanoyl-2-(5Z,8Z,11Z,14Z-eicosatetraenoyl)-sn-glycerol + ATP = 1-hexadecanoyl-2-(5Z,8Z,11Z,14Z-eicosatetraenoyl)-sn-glycero-3-phosphate + ADP + H(+) [RHEA:40335]
  1,2-di-(5Z,8Z,11Z,14Z)-eicosatetraenoyl-sn-glycerol + ATP = 1,2-di-(5Z,8Z,11Z,14Z)-eicosatetraenoyl-sn-glycero-3-phosphate + ADP + H(+) [RHEA:40351]
  1-eicosanoyl-2-(5Z,8Z,11Z,14Z)-eicosatetraenoyl-sn-glycerol + ATP = 1-eicosanoyl-2-(5Z,8Z,11Z,14Z)-eicosatetraenoyl-sn-glycero-3-phosphate + ADP + H(+) [RHEA:40331]
  1-(9Z-octadecenoyl)-2-hexadecanoyl-sn-glycerol + ATP = 1-(9Z)-octadecenoyl-2-hexadecanoyl-sn-glycero-3-phosphate + ADP + H(+) [RHEA:43420]
  1-octadecanoyl-2-(9Z-octadecenoyl)-sn-glycerol + ATP = 1-octadecanoyl-2-(9Z-octadecenoyl)-sn-glycero-3-phosphate + ADP + H(+) [RHEA:43424]
  1-octadecanoyl-2-(4Z,7Z,10Z,13Z,16Z,19Z-docosahexaenoyl)-sn-glycerol + ATP = 1-octadecanoyl-2-(4Z,7Z,10Z,13Z,16Z,19Z-docosahexaenoyl)-sn-glycero-3-phosphate + ADP + H(+) [RHEA:40359]
  1,2-ditetradecanoyl-sn-glycerol + ATP = 1,2-ditetradecanoyl-sn-glycero-3-phosphate + ADP + H(+) [RHEA:43444]
Member: diacylglycerol kinase (ATP) (EC 2.7.1.107). Genes: DR999_PMT00471 (A0A4D9EZE7)
  1,2-di-(9Z-octadecenoyl)-sn-glycerol + ATP = 1,2-di-(9Z-octadecenoyl)-sn-glycero-3-phosphate + ADP + H(+) [RHEA:40327]
  a 1,2-diacyl-sn-glycerol + ATP = a 1,2-diacyl-sn-glycero-3-phosphate + ADP + H(+) [RHEA:10272]
Member: diacylglycerol kinase (ATP) (EC 2.7.1.107); acylglycerol kinase (EC 2.7.1.94); ceramide kinase (EC 2.7.1.138). Genes: DR999_PMT14836 (A0A4D9DXN9)
  1,2-di-(9Z-octadecenoyl)-sn-glycerol + ATP = 1,2-di-(9Z-octadecenoyl)-sn-glycero-3-phosphate + ADP + H(+) [RHEA:40327]
  a 1,2-diacyl-sn-glycerol + ATP = a 1,2-diacyl-sn-glycero-3-phosphate + ADP + H(+) [RHEA:10272]
  a 1-acyl-sn-glycerol + ATP = a 1-acyl-sn-glycero-3-phosphate + ADP + H(+) [RHEA:33747]
  1-(5Z,8Z,11Z,14Z-eicosatetraenoyl)-sn-glycerol + ATP = 1-(5Z,8Z,11Z,14Z-eicosatetraenoyl)-sn-glycero-3-phosphate + ADP + H(+) [RHEA:43328]
  a monoacylglycerol + ATP = a monoacyl-sn-glycero-3-phosphate + ADP + H(+) [RHEA:19293]
  a 2-acylglycerol + ATP = a 2-acyl-sn-glycerol 3-phosphate + ADP + H(+) [RHEA:39847]
  an N-acylsphing-4-enine + ATP = an N-acylsphing-4-enine 1-phosphate + ADP + H(+) [RHEA:17929]
  1-hexadecanoyl-sn-glycerol + ATP = 1-hexadecanoyl-sn-glycero-3-phosphate + ADP + H(+) [RHEA:43308]
  N-(hexanoyl)sphing-4-enine + ATP = N-hexanoylsphing-4-enine 1-phosphate + ADP + H(+) [RHEA:43312]
  2-(5Z,8Z,11Z,14Z-eicosatetraenoyl)-glycerol + ATP = 2-(5Z,8Z,11Z,14Z-eicosatetraenoyl)-sn-glycero-3-phosphate + ADP + H(+) [RHEA:43316]
  1-(9Z-octadecenoyl)-sn-glycerol + ATP = 1-(9Z-octadecenoyl)-sn-glycero-3-phosphate + ADP + H(+) [RHEA:41079]
Member: diacylglycerol kinase (ATP) (EC 2.7.1.107). Genes: DR999_PMT14840 (A0A4D9DYZ5)
  1,2-di-(9Z-octadecenoyl)-sn-glycerol + ATP = 1,2-di-(9Z-octadecenoyl)-sn-glycero-3-phosphate + ADP + H(+) [RHEA:40327]
  a 1,2-diacyl-sn-glycerol + ATP = a 1,2-diacyl-sn-glycero-3-phosphate + ADP + H(+) [RHEA:10272]
  1-octadecanoyl-2-(5Z,8Z,11Z,14Z-eicosatetraenoyl)-sn-glycerol + ATP = 1-octadecanoyl-2-(5Z,8Z,11Z,14Z-eicosatetraenoyl)-sn-glycero-3-phosphate + ADP + H(+) [RHEA:40323]
Member: diacylglycerol kinase (ATP) (EC 2.7.1.107). Genes: DR999_PMT05727 (A0A4D9EYS6)
  1,2-di-(9Z-octadecenoyl)-sn-glycerol + ATP = 1,2-di-(9Z-octadecenoyl)-sn-glycero-3-phosphate + ADP + H(+) [RHEA:40327]
  a 1,2-diacyl-sn-glycerol + ATP = a 1,2-diacyl-sn-glycero-3-phosphate + ADP + H(+) [RHEA:10272]
  1-octadecanoyl-2-(5Z,8Z,11Z,14Z-eicosatetraenoyl)-sn-glycerol + ATP = 1-octadecanoyl-2-(5Z,8Z,11Z,14Z-eicosatetraenoyl)-sn-glycero-3-phosphate + ADP + H(+) [RHEA:40323]
  1,2-didecanoyl-sn-glycerol + ATP = 1,2-didecanoyl-sn-glycero-3-phosphate + ADP + H(+) [RHEA:43428]
Member: diacylglycerol kinase (ATP) (EC 2.7.1.107). Genes: DR999_PMT17663 (A0A4D9DSY2)
  1,2-di-(9Z-octadecenoyl)-sn-glycerol + ATP = 1,2-di-(9Z-octadecenoyl)-sn-glycero-3-phosphate + ADP + H(+) [RHEA:40327]
  a 1,2-diacyl-sn-glycerol + ATP = a 1,2-diacyl-sn-glycero-3-phosphate + ADP + H(+) [RHEA:10272]
  1-octadecanoyl-2-(9Z,12Z)-octadecadienoyl-sn-glycerol + ATP = 1-octadecanoyl-2-(9Z,12Z-octadecadienoyl)-sn-glycero-3-phosphate + ADP + H(+) [RHEA:40339]
  1-eicosanoyl-2-(5Z,8Z,11Z,14Z)-eicosatetraenoyl-sn-glycerol + ATP = 1-eicosanoyl-2-(5Z,8Z,11Z,14Z)-eicosatetraenoyl-sn-glycero-3-phosphate + ADP + H(+) [RHEA:40331]
  1-hexadecanoyl-2-(5Z,8Z,11Z,14Z-eicosatetraenoyl)-sn-glycerol + ATP = 1-hexadecanoyl-2-(5Z,8Z,11Z,14Z-eicosatetraenoyl)-sn-glycero-3-phosphate + ADP + H(+) [RHEA:40335]
  1,2-di-(5Z,8Z,11Z,14Z)-eicosatetraenoyl-sn-glycerol + ATP = 1,2-di-(5Z,8Z,11Z,14Z)-eicosatetraenoyl-sn-glycero-3-phosphate + ADP + H(+) [RHEA:40351]
  1,2-di-(9Z,12Z-octadecadienoyl)-sn-glycerol + ATP = 1,2-di-(9Z,12Z-octadecadienoyl)-sn-glycero-3-phosphate + ADP + H(+) [RHEA:40355]
